Pyridoxal phosphate biosynthesis in Tepiditoga spiralis sy52

Genome GCF_014701195.1 (Thermotogota); 5 of 8 orthologous groups present.

- PdxB, 4-phosphoerythronate dehydrogenase (COG1052; EC 1.1.1.290): IGS63_RS08470 (WP_190614113.1, 319 aa)
- dxs, Deoxyxylulose-5-phosphate synthase (COG1154; EC 2.2.1.7): IGS63_RS10135 (WP_190614674.1, 607 aa)
- pdxK, Pyridoxal/pyridoxine/pyridoxamine kinase (COG2240; EC 2.7.1.35): IGS63_RS07470 (WP_190613789.1, 288 aa)
- SNZ1, Pyridoxal 5'-phosphate synthase subunit PdxS (COG0214; EC 4.3.3.6): IGS63_RS00490 (WP_198423056.1, 295 aa)
- SNZ2, Pyridoxal 5'-phosphate synthase subunit PdxT (glutamine amidotransferase) (COG0311; EC 4.3.3.6): IGS63_RS00495 (WP_190615103.1, 187 aa)
Not found in this genome: pdxA (COG1995), pdxJ (COG0854), pdxH (COG0259)
